AGORA2 Eggerthella lenta 1356FAA, a genome-scale metabolic model of Eggerthella lenta 1356FAA: subsystems with one or two reactions

1. 2-Isopentenyl-diphosphate:ATP delta2-isopentenyltransferase
   ATP + Dimethylallyl diphosphate + H+ <=> Isopentenyladenosine-5-triphosphate + Diphosphate  (cytosol)
   Genes: Eggerthella_lenta_1356FAA.CDS.1253 or Eggerthella_lenta_1356FAA.CDS.1253_CDS
2. 2-Isopentenyl-diphosphate:ADP delta2-isopentenyltransferase
   ADP + Dimethylallyl diphosphate + H+ <=> Isopnetenyladenosine-5-diphosphate + Diphosphate  (cytosol)
   Genes: Eggerthella_lenta_1356FAA.CDS.1253 or Eggerthella_lenta_1356FAA.CDS.1253_CDS
Subsystem: Zeatin biosynthesis

1. 3-Hydroxypropionyl-CoA hydro-lyase
   3-hydroxypropanoyl-CoA(4-) <=> H2O + acryloyl-CoA(4-)  (cytosol)
   Genes: Eggerthella_lenta_1356FAA.CDS.321 or Eggerthella_lenta_1356FAA.CDS.289 or Eggerthella_lenta_1356FAA.CDS.321_CDS or Eggerthella_lenta_1356FAA.CDS.1237_CDS or Eggerthella_lenta_1356FAA.CDS.1237 or Eggerthella_lenta_1356FAA.CDS.289_CDS
Subsystem: Carbon fixation pathways in prokaryotes

1. UDP-apiose:apigenin 7-O-beta-D-glucoside 2-O-beta-D-apiofuranosyltransferase
   Apigenin 7-O-beta-D-glucoside + UDP-apiose <=> Apigenin 7-O-[beta-D-apiosyl-(1->2)-beta-D-glucoside] + H+ + UDP  (cytosol)
   Genes: Eggerthella_lenta_1356FAA.CDS.882 or Eggerthella_lenta_1356FAA.CDS.882_CDS
Subsystem: Plant polysaccharide degradation

1. acyl-CoA dehydrogenase (butanoyl-CoA), EC 1.3.8.1
   crotonoyl-CoA(4-) + H+ + NADH <=> Butanoyl-CoA + NAD+  (cytosol)
   Genes: Eggerthella_lenta_1356FAA.CDS.280_CDS or Eggerthella_lenta_1356FAA.CDS.305_CDS or Eggerthella_lenta_1356FAA.CDS.305 or Eggerthella_lenta_1356FAA.CDS.280
Subsystem: Butanoate metabolism

1. Sepiapterin aminohydrolase
   H2O + H+ + Sepiapterin <=> Ammonium + Xanthopterin-B2  (cytosol)
   Genes: Eggerthella_lenta_1356FAA.CDS.2416 or Eggerthella_lenta_1356FAA.CDS.2416_CDS
2. GTP Cyclohydrolase I, EC 3.5.4.16
   GTP + H2O => 7,8-dihydroneopterin 3-triphosphate(4-) + Formate + H+  (cytosol)
   Genes: (Eggerthella_lenta_1356FAA.CDS.1737 or Eggerthella_lenta_1356FAA.CDS.1737_CDS) or (Eggerthella_lenta_1356FAA.CDS.106 or Eggerthella_lenta_1356FAA.CDS.106_CDS)
Subsystem: Tetrahydrobiopterin metabolism

1. biotin-carboxyl-carrier-protein:carbon-dioxide ligase (ADP-forming)
   Holocarboxylase (biotin covalent bound to Lys residue of apoC) + ATP + Bicarbonate => ADP + Carboxybiotin-carboxyl-carrier protein + H+ + phosphate  (cytosol)
   Genes: (Eggerthella_lenta_1356FAA.CDS.1785_CDS or Eggerthella_lenta_1356FAA.CDS.1785) and (Eggerthella_lenta_1356FAA.CDS.2751_CDS or Eggerthella_lenta_1356FAA.CDS.2751) and (Eggerthella_lenta_1356FAA.CDS.2654_CDS or Eggerthella_lenta_1356FAA.CDS.1784_CDS or Eggerthella_lenta_1356FAA.CDS.1784 or Eggerthella_lenta_1356FAA.CDS.2654) and unknown gene
Subsystem: Biotin metabolism

1. biuret amidohydrolase
   Biuret + H2O <=> Allophanate + Ammonium  (cytosol)
   Genes: Eggerthella_lenta_1356FAA.CDS.950 or Eggerthella_lenta_1356FAA.CDS.959 or Eggerthella_lenta_1356FAA.CDS.3087 or Eggerthella_lenta_1356FAA.CDS.950_CDS or Eggerthella_lenta_1356FAA.CDS.3087_CDS or Eggerthella_lenta_1356FAA.CDS.959_CDS
2. Biuret amidohydrolase
   Biuret + H2O + H+ <=> CO2 + Ammonium + Urea  (cytosol)
   Genes: Eggerthella_lenta_1356FAA.CDS.959 or Eggerthella_lenta_1356FAA.CDS.950 or Eggerthella_lenta_1356FAA.CDS.3087 or Eggerthella_lenta_1356FAA.CDS.3087_CDS or Eggerthella_lenta_1356FAA.CDS.950_CDS or Eggerthella_lenta_1356FAA.CDS.959_CDS
Subsystem: Atrazine degradation

1. Acylamide aminohydrolase, EC 3.5.1.4
   Benzamide + H2O => benzoate + Ammonium  (cytosol)
   Genes: Eggerthella_lenta_1356FAA.CDS.1432 or Eggerthella_lenta_1356FAA.CDS.1432_CDS
Subsystem: Aminobenzoate degradation

1. 4-carboxymuconolactone decarboxylase, EC 4.1.1.44
   2-Carboxy-2,5-dihydro-5-oxofuran-2-acetate + H+ => 5-Oxo-4,5-dihydrofuran-2-acetate + CO2  (cytosol)
   Genes: Eggerthella_lenta_1356FAA.CDS.516_CDS or Eggerthella_lenta_1356FAA.CDS.1780_CDS or Eggerthella_lenta_1356FAA.CDS.516 or Eggerthella_lenta_1356FAA.CDS.1780
Subsystem: Benzoate degradation

1. Coproporphyrinogen Oxidase (O2 Required), EC 1.3.3.3
   Coproporphyrinogen III + 2 H+ + O2 => 2 CO2 + 2 H2O + Protoporphyrinogen IX  (cytosol)
   Genes: Eggerthella_lenta_1356FAA.CDS.1885 or Eggerthella_lenta_1356FAA.CDS.3010_CDS or Eggerthella_lenta_1356FAA.CDS.3010 or Eggerthella_lenta_1356FAA.CDS.1885_CDS
2. Ferrochelatase, Cytosol
   Fe2+ + Protoporphyrin => 2 H+ + Protoheme  (cytosol)
   Genes: Eggerthella_lenta_1356FAA.CDS.2918_CDS or Eggerthella_lenta_1356FAA.CDS.2918
Subsystem: Heme synthesis

1. (2E,6E)-farnesyl-diphosphate diphosphate-lyase(alpha-farnesene-forming)
   Farnesyl diphosphate <=> alpha-Farnesene + Diphosphate  (cytosol)
   Genes: Eggerthella_lenta_1356FAA.CDS.2663 or Eggerthella_lenta_1356FAA.CDS.2663_CDS
Subsystem: Squalene and cholesterol synthesis

1. galactarate dehydratase, EC 4.2.1.42
   D-Galactarate => 5-Dehydro-4-deoxy-D-glucarate + H2O  (cytosol)
   Genes: Eggerthella_lenta_1356FAA.CDS.10 or Eggerthella_lenta_1356FAA.CDS.10_CDS
Subsystem: Ascorbate and aldarate metabolism

1. UTP-Glucose-1-Phosphate Uridylyltransferase, EC 2.7.7.9
   D-Glucose 1-phosphate + H+ + UTP <=> Diphosphate + UDPglucose  (cytosol)
   Genes: Eggerthella_lenta_1356FAA.CDS.2692_CDS or Eggerthella_lenta_1356FAA.CDS.2692
2. UDPglucose 4-Epimerase, EC 5.1.3.2
   UDPglucose <=> UDP-D-galactose(2-)  (cytosol)
   Genes: Eggerthella_lenta_1356FAA.CDS.1454 or Eggerthella_lenta_1356FAA.CDS.1138_CDS or Eggerthella_lenta_1356FAA.CDS.1454_CDS or Eggerthella_lenta_1356FAA.CDS.1138
Subsystem: Galactose metabolism

1. Glutamyl-tRNA synthetase, EC 6.1.1.17
   ATP + L-glutamate + tRNA (Glu) => AMP + L-Glutamyl-tRNA(Glu) + Diphosphate  (cytosol)
   Genes: Eggerthella_lenta_1356FAA.CDS.541_CDS or Eggerthella_lenta_1356FAA.CDS.541
Subsystem: tRNA Charging

1. geranial:NAD+ oxidoreductase
   H2O + NAD+ + trans-Citral <=> Geranic acid + 2 H+ + NADH  (cytosol)
   Genes: Eggerthella_lenta_1356FAA.CDS.2761_CDS or Eggerthella_lenta_1356FAA.CDS.2761
Subsystem: Geraniol degradation

1. NADH:hydroxylamine oxidoreductase
   H2O + NAD+ + Ammonium <=> 2 H+ + Hydroxylamine + NADH  (cytosol)
   Genes: Eggerthella_lenta_1356FAA.CDS.1827 or Eggerthella_lenta_1356FAA.CDS.1827_CDS
Subsystem: Nitrogen metabolism

1. Glutathione Peroxidase, EC 1.11.1.9
   5(S)-HPETE(1-) + 2 Reduced glutathione => 5(S)-HETE + Oxidized glutathione + H2O  (cytosol)
   Genes: Eggerthella_lenta_1356FAA.CDS.2743_CDS or Eggerthella_lenta_1356FAA.CDS.2743
Subsystem: Arachidonic acid metabolism

1. (3E)-4-(2-hydroxyphenyl)-2-oxobut-3-enoate hydro-lyase
   Pyruvate + Salicylaldehyde <=> H2O + trans-O-Hydroxybenzylidenepyruvate  (cytosol)
   Genes: Eggerthella_lenta_1356FAA.CDS.1939 or Eggerthella_lenta_1356FAA.CDS.1939_CDS
Subsystem: Naphthalene degradation

1. inositol 2 dehydrogenase, EC 1.1.1.18
   myo-inositol + NAD+ => 2-Inosose + H+ + NADH  (cytosol)
   Genes: Eggerthella_lenta_1356FAA.CDS.2552_CDS or Eggerthella_lenta_1356FAA.CDS.2552
2. myo-Inositol-hexakisphosphate 6-phosphohydrolase
   H2O + myo-inositol hexakisphosphate(12-) <=> myo-inositol 1,3,4,5,6-pentakisphosphate(10-) + phosphate  (cytosol)
   Genes: Eggerthella_lenta_1356FAA.CDS.576 or Eggerthella_lenta_1356FAA.CDS.576_CDS or Eggerthella_lenta_1356FAA.CDS.380 or Eggerthella_lenta_1356FAA.CDS.380_CDS
Subsystem: Inositol phosphate metabolism

1. 3-deoxy-manno-octulosonate cytidylyltransferase, EC 2.7.7.38
   CTP + 3-Deoxy-D-manno-2-octulosonate => CMP-3-deoxy-D-manno-octulosonate + Diphosphate  (cytosol)
   Genes: Eggerthella_lenta_1356FAA.CDS.2582_CDS or Eggerthella_lenta_1356FAA.CDS.2582
2. dTDP-4-dehydrorhamnose reductase, reversible, EC 1.1.1.133
   dTDP-4-dehydro-6-deoxy-L-mannose(2-) + H+ + NADPH <=> dTDP-L-rhamnose + NADP+  (cytosol)
   Genes: (Eggerthella_lenta_1356FAA.CDS.1119 or Eggerthella_lenta_1356FAA.CDS.1119_CDS or Eggerthella_lenta_1356FAA.CDS.9_CDS or Eggerthella_lenta_1356FAA.CDS.9) or (Eggerthella_lenta_1356FAA.CDS.1119 or Eggerthella_lenta_1356FAA.CDS.9_CDS or Eggerthella_lenta_1356FAA.CDS.1119_CDS or Eggerthella_lenta_1356FAA.CDS.9)
Subsystem: Lipopolysaccharide biosynthesis

1. [Protein]-L-serine epimerase
   Protein serine <=> [Protein]-D-serine  (cytosol)
   Genes: Eggerthella_lenta_1356FAA.CDS.119_CDS or Eggerthella_lenta_1356FAA.CDS.119
2. ATP:protein-L-histidine N(pi)-phosphotransferase
   ATP + Protein histidine => ADP + H+ + Protein N-pros-phosphohistidine  (cytosol)
   Genes: Eggerthella_lenta_1356FAA.CDS.3105_CDS or Eggerthella_lenta_1356FAA.CDS.3105
Subsystem: Histone phosphorylation

1. cis-2-Methyl-5-isopropylhexa-2,5-dienal dehydrogenase
   cis-2-Methyl-5-isopropylhexa-2,5-dienal + H2O + NAD+ <=> cis-2-Methyl-5-isopropylhexa-2,5-dienoic acid + 2 H+ + NADH  (cytosol)
   Genes: Eggerthella_lenta_1356FAA.CDS.2761 or Eggerthella_lenta_1356FAA.CDS.2761_CDS
2. trans-2-Methyl-5-isopropylhexa-2,5-dienal dehydrogenase
   H2O + NAD+ + trans-2-Methyl-5-isopropylhexa-2,5-dienal <=> 2 H+ + NADH + trans-2-Methyl-5-isopropylhexa-2,5-dienoic acid  (cytosol)
   Genes: Eggerthella_lenta_1356FAA.CDS.2761_CDS or Eggerthella_lenta_1356FAA.CDS.2761
Subsystem: Limonene and pinene degradation

1. (Z)-phenylacetaldehyde-oxime hydro-lyase
   (Z)-Phenylacetaldehyde oxime <=> Benzyl cyanide + H2O  (cytosol)
   Genes: Eggerthella_lenta_1356FAA.CDS.2849 or Eggerthella_lenta_1356FAA.CDS.2849_CDS
Subsystem: Cyanoamino acid metabolism

1. Inorganic Diphosphatase, EC 3.6.1.1
   H2O + Diphosphate => H+ + 2 phosphate  (cytosol)
   Genes: Eggerthella_lenta_1356FAA.CDS.910_CDS or Eggerthella_lenta_1356FAA.CDS.910
Subsystem: Oxidative phosphorylation

1. Sedoheptulose 1,7-bisphosphate 1-phosphohydrolase
   H2O + Sedoheptulose 1,7-bisphosphate => phosphate + Sedoheptulose 7-phosphate  (cytosol)
   Genes: Eggerthella_lenta_1356FAA.CDS.488_CDS or Eggerthella_lenta_1356FAA.CDS.488
Subsystem: Carbon fixation in photosynthetic organisms

1. S-Adenosyl-L-methionine:unsaturated-phospholipid methyltransferase
   S-Adenosyl-L-methionine + Phospholipid olefinic fatty acid <=> S-Adenosyl-L-homocysteine + H+ + Phospholipid methylene fatty acid  (cytosol)
   Genes: Eggerthella_lenta_1356FAA.CDS.1195 or Eggerthella_lenta_1356FAA.CDS.1195_CDS
Subsystem: Isoquinoline alkaloid biosynthesis

1. Selenophosphate Synthase, EC 2.7.9.3
   ATP + H2O + Selenide => AMP + phosphate + Selenophosphate  (cytosol)
   Genes: Eggerthella_lenta_1356FAA.CDS.3052_CDS or Eggerthella_lenta_1356FAA.CDS.3052
Subsystem: Selenoamino acid metabolism

1. L-arginine:taurine amidinotransferase
   L-arginine + Taurine <=> Ornithine + Taurocyamine  (cytosol)
   Genes: Eggerthella_lenta_1356FAA.CDS.769_CDS or Eggerthella_lenta_1356FAA.CDS.769
Subsystem: Taurine and hypotaurine metabolism

1. hydrogen peroxide reductase (thioredoxin), EC 1.11.1.7
   Hydrogen peroxide + Reduced thioredoxin => 2 H2O + Oxidized thioredoxin  (cytosol)
   Genes: Eggerthella_lenta_1356FAA.CDS.192 or Eggerthella_lenta_1356FAA.CDS.192_CDS
2. Hydrogen-Peroxide:Hydrogen-Peroxide Oxidoreductase Ec:1.11.1.6
   2 Hydrogen peroxide => 2 H2O + O2  (cytosol)
   Genes: (Eggerthella_lenta_1356FAA.CDS.1744_CDS or Eggerthella_lenta_1356FAA.CDS.1744) or (Eggerthella_lenta_1356FAA.CDS.1744_CDS or Eggerthella_lenta_1356FAA.CDS.1744)
Subsystem: ROS detoxification

1. Alcohol Dehydrogenase Bile Acid Biosynthesis
   NAD+ + 5beta-cholestane-3alpha,7alpha,26-triol <=> H+ + NADH + 3alpha,7alpha-dihydroxy-5beta-cholestan-26-al  (cytosol)
   Genes: Eggerthella_lenta_1356FAA.CDS.2590 or Eggerthella_lenta_1356FAA.CDS.2590_CDS
Subsystem: Bile acid synthesis